A KEGG organism pathway
Organism: Rhizobium indicum (Prokaryotes > Bacteria > Alphaproteobacteria > Rhizobium)
Derived from the reference map by orthology, which does not show that the pathway is active here.

## Reaction sequence 1
1. D-Fructose 6-phosphate => D-Glucosamine 6-phosphate. L-Glutamine + D-Fructose 6-phosphate <=> L-Glutamate + D-Glucosamine 6-phosphate (R00768, EC 2.6.1.16). Catalysed by glutamine---fructose-6-phosphate transaminase (isomerizing): glmS (FFM53_001710), FFM53_013980, FFM53_025480, glmS (FFM53_032920).
2. D-Glucosamine 6-phosphate <=> alpha-D-Glucosamine 1-phosphate. alpha-D-Glucosamine 1-phosphate <=> D-Glucosamine 6-phosphate (R02060, EC 5.4.2.10). Catalysed by phosphoglucosamine mutase: FFM53_017395.
3. alpha-D-Glucosamine 1-phosphate => N-Acetyl-alpha-D-glucosamine 1-phosphate. Acetyl-CoA + alpha-D-Glucosamine 1-phosphate <=> CoA + N-Acetyl-alpha-D-glucosamine 1-phosphate (R05332, EC 2.3.1.157). Catalysed by bifunctional UDP-N-acetylglucosamine pyrophosphorylase / glucosamine-1-phosphate N-acetyltransferase: glmU (FFM53_001715).
4. N-Acetyl-alpha-D-glucosamine 1-phosphate => UDP-N-acetyl-alpha-D-glucosamine. UTP + N-Acetyl-alpha-D-glucosamine 1-phosphate <=> Diphosphate + UDP-N-acetyl-alpha-D-glucosamine (R00416, EC 2.7.7.23). Catalysed by bifunctional UDP-N-acetylglucosamine pyrophosphorylase / glucosamine-1-phosphate N-acetyltransferase: glmU.
5. UDP-N-acetyl-alpha-D-glucosamine => UDP-N-acetyl-3-(1-carboxyvinyl)-D-glucosamine. Phosphoenolpyruvate + UDP-N-acetyl-alpha-D-glucosamine <=> UDP-N-acetyl-3-(1-carboxyvinyl)-D-glucosamine + Orthophosphate (R00660, EC 2.5.1.7). Catalysed by UDP-N-acetylglucosamine 1-carboxyvinyltransferase: murA (FFM53_010130).
6. UDP-N-acetyl-3-(1-carboxyvinyl)-D-glucosamine => UDP-N-acetylmuramate. UDP-N-acetylmuramate + NAD+ <=> UDP-N-acetyl-3-(1-carboxyvinyl)-D-glucosamine + NADH + H+ (R03191, EC 1.3.1.98). Catalysed by UDP-N-acetylmuramate dehydrogenase: murB (FFM53_020880). Alternatively: UDP-N-acetylmuramate + NADP+ <=> UDP-N-acetyl-3-(1-carboxyvinyl)-D-glucosamine + NADPH + H+ (R03192, EC 1.3.1.98). Catalysed by UDP-N-acetylmuramate dehydrogenase: murB.

## Reaction sequence 2
1. alpha-D-Glucose => alpha-D-Glucose 6-phosphate. ATP + alpha-D-Glucose <=> ADP + alpha-D-Glucose 6-phosphate (R01786, EC 2.7.1.2). Catalysed by glucokinase: FFM53_012380; glucokinase: FFM53_026055.
2. alpha-D-Glucose 6-phosphate <=> D-Glucose 1-phosphate. D-Glucose 1-phosphate <=> alpha-D-Glucose 6-phosphate (R00959, EC 5.4.2.2). Catalysed by phosphoglucomutase: FFM53_016585.
3. D-Glucose 1-phosphate <=> UDP-glucose. UTP + D-Glucose 1-phosphate <=> Diphosphate + UDP-glucose (R00289, EC 2.7.7.9). Catalysed by UTP--glucose-1-phosphate uridylyltransferase: galU (FFM53_016790).

## Reaction sequence 3
1. UDP-glucose => UDP-glucuronate. UDP-glucose + H2O + 2 NAD+ <=> UDP-glucuronate + 2 NADH + 2 H+ (R00286, EC 1.1.1.22). Catalysed by UDPglucose 6-dehydrogenase: FFM53_018710.
2. UDP-glucuronate => UDP-D-xylose. UDP-glucuronate <=> UDP-D-xylose + CO2 (R01384, EC 4.1.1.35). Catalysed by UDP-glucuronate decarboxylase: FFM53_010405, FFM53_012945, FFM53_018915, FFM53_034455.
3. UDP-D-xylose <=> UDP-L-arabinose. UDP-L-arabinose <=> UDP-D-xylose (R01473, EC 5.1.3.5). Catalysed by UDP-arabinose 4-epimerase: galE (FFM53_010410), galE (FFM53_012940).

## Reaction sequence 4
1. UDP-glucose <=> UDP-alpha-D-galactose (R00291, EC 5.1.3.2). Catalysed by UDP-glucose 4-epimerase: galE (FFM53_010180), galE (FFM53_013710), FFM53_035135.
2. UDP-alpha-D-galactose <=> UDP-alpha-D-galactofuranose (R00505, EC 5.4.99.9). Catalysed by UDP-galactopyranose mutase: glf (FFM53_029585).

## Reaction sequence 5 (genes listed for only part of it)
1. 1,6-Anhydro-N-acetyl-beta-muramate => N-Acetylmuramic acid 6-phosphate. ATP + 1,6-Anhydro-N-acetyl-beta-muramate + H2O <=> ADP + N-Acetylmuramic acid 6-phosphate (R12755, EC 2.7.1.170). Catalysed by anhydro-N-acetylmuramic acid kinase: FFM53_000635.
2. N-Acetylmuramic acid 6-phosphate => N-Acetylmuramate. Reaction R11785. No gene is listed for this step.
3. N-Acetylmuramate => N-Acetylmuramic acid alpha-1-phosphate. N-Acetylmuramate + ATP <=> N-Acetylmuramic acid alpha-1-phosphate + ADP (R11024, EC 2.7.1.221). Catalysed by N-acetylmuramate 1-kinase: tsaE (FFM53_013180).
4. N-Acetylmuramic acid alpha-1-phosphate => UDP-N-acetylmuramate. N-Acetylmuramic acid alpha-1-phosphate + UTP <=> UDP-N-acetylmuramate + Diphosphate (R11025, EC 2.7.7.99). Catalysed by N-acetyl-alpha-D-muramate 1-phosphate uridylyltransferase: FFM53_013185.

## Reaction sequence 6 (genes listed for only part of it)
1. D-Mannose => D-Mannose 6-phosphate. Reaction R01326. No gene is listed for this step.
2. D-Mannose 6-phosphate <=> D-Mannose 1-phosphate (R01818, EC 5.4.2.8). Catalysed by phosphomannomutase: FFM53_018675.
3. D-Mannose 1-phosphate <=> GDP-mannose. GTP + D-Mannose 1-phosphate <=> Diphosphate + GDP-mannose (R00885, EC 2.7.7.13). Catalysed by mannose-1-phosphate guanylyltransferase: FFM53_018670.

## Further reactions
UDP-glucuronate <=> UDP-D-galacturonate (R01385, EC 5.1.3.6). Catalysed by UDP-glucuronate 4-epimerase: FFM53_018655.
D-Glucosamine 6-phosphate => D-Fructose 6-phosphate. D-Glucosamine 6-phosphate + H2O <=> D-Fructose 6-phosphate + Ammonia (R00765, EC 3.5.99.6). Catalysed by glucosamine-6-phosphate deaminase: nagB (FFM53_009335).
N-Acetyl-D-mannosamine => N-Acetyl-D-mannosamine 6-phosphate. ATP + N-Acetyl-D-mannosamine <=> ADP + N-Acetyl-D-mannosamine 6-phosphate (R02705, EC 2.7.1.60). Catalysed by N-acetylmannosamine-6-phosphate 2-epimerase / N-acetylmannosamine kinase: FFM53_009340.
N-Acetyl-D-mannosamine 6-phosphate <=> N-Acetyl-D-glucosamine 6-phosphate. N-Acetyl-D-glucosamine 6-phosphate <=> N-Acetyl-D-mannosamine 6-phosphate (R02087, EC 5.1.3.9). Catalysed by N-acylglucosamine-6-phosphate 2-epimerase: FFM53_009305; N-acetylmannosamine-6-phosphate 2-epimerase / N-acetylmannosamine kinase: FFM53_009340.
N-Acetyl-D-glucosamine 6-phosphate => D-Glucosamine 6-phosphate. N-Acetyl-D-glucosamine 6-phosphate + H2O <=> D-Glucosamine 6-phosphate + Acetate (R02059, EC 3.5.1.25). Catalysed by N-acetylglucosamine-6-phosphate deacetylase: nagA (FFM53_013985).
N-Acetyl-D-glucosamine => N-Acetyl-alpha-D-glucosamine 1-phosphate. N-Acetyl-D-glucosamine + ATP <=> N-Acetyl-alpha-D-glucosamine 1-phosphate + ADP (R08968, EC 2.7.1.162, 2.7.1.-). Catalysed by N-acetylmuramate 1-kinase: tsaE.
D-Glucosamine => D-Glucosamine 6-phosphate. ATP + D-Glucosamine <=> ADP + D-Glucosamine 6-phosphate (R01961, EC 2.7.1.8). Catalysed by glucosamine kinase: FFM53_020600.
Chitobiose => N-Acetyl-D-glucosamine. Chitobiose + H2O <=> 2 N-Acetyl-D-glucosamine (R00022, EC 3.2.1.52). Catalysed by beta-N-acetylhexosaminidase: nagZ (FFM53_002970), FFM53_014575, FFM53_030070; hexosaminidase: FFM53_016060, FFM53_030390.
alpha-D-Glucose 6-phosphate <=> beta-D-Fructose 6-phosphate (R02740, EC 5.3.1.9). Catalysed by glucose-6-phosphate isomerase: pgi (FFM53_010695).
alpha-D-Glucose 6-phosphate <=> D-Fructose 6-phosphate (R13199, EC 5.3.1.9). Catalysed by glucose-6-phosphate isomerase: pgi.
D-Glucose 1-phosphate <=> ADP-glucose. ATP + D-Glucose 1-phosphate <=> Diphosphate + ADP-glucose (R00948, EC 2.7.7.27). Catalysed by glucose-1-phosphate adenylyltransferase: glgC (FFM53_016595).
D-Glucose 1-phosphate <=> CDP-glucose. CTP + D-Glucose 1-phosphate <=> Diphosphate + CDP-glucose (R00956, EC 2.7.7.33). Catalysed by glucose-1-phosphate cytidylyltransferase: rfbF (FFM53_012050).
D-Glucose 1-phosphate => dTDP-glucose. dTTP + D-Glucose 1-phosphate <=> Diphosphate + dTDP-glucose (R02328, EC 2.7.7.24). Catalysed by glucose-1-phosphate thymidylyltransferase: rfbA (FFM53_004880).
UDP-glucose => UDP-6-sulfoquinovose. UDP-glucose + Sulfite <=> UDP-6-sulfoquinovose + H2O (R05775, EC 3.13.1.1). Catalysed by UDP-sulfoquinovose synthase: FFM53_017340.
1,4-beta-D-Xylan => D-Xylose. D-Xylose + 1,4-beta-D-Xylan <=> 1,4-beta-D-Xylan + H2O (R01433, EC 3.2.1.37). Catalysed by xylan 1,4-beta-xylosidase: FFM53_014920, FFM53_024070.
UDP-L-arabinose <=> UDP-L-arabinofuranose (R09009, EC 5.4.99.9). Catalysed by UDP-galactopyranose mutase: glf.
Arabinan => L-Arabinose. Arabinan + H2O <=> Arabinan + L-Arabinose (R01762, EC 3.2.1.55). Catalysed by alpha-L-arabinofuranosidase: FFM53_031665.
D-Mannose => D-Mannose 6-phosphate. Protein N(pi)-phospho-L-histidine + D-Mannose <=> Protein histidine + D-Mannose 6-phosphate (R02630, EC 2.7.1.191). Catalysed by mannose PTS system EIIA component: FFM53_013160.
D-Fructose => D-Fructose 6-phosphate. ATP + D-Fructose <=> ADP + D-Fructose 6-phosphate (R00760, EC 2.7.1.4). Catalysed by fructokinase: FFM53_010705, FFM53_032170.

## Compounds on the reference map, across all species
UDP-glucose; D-Glucose; UDP-N-acetyl-alpha-D-glucosamine; UDP-alpha-D-galactose; D-Fructose 6-phosphate; D-Fructose; GDP-mannose; D-Glucose 1-phosphate; CMP-N-acetylneuraminate; N-Acetyl-D-glucosamine; D-Mannose; UDP-glucuronate; D-Xylose; UDP-D-xylose; D-Glucuronate; UDP-N-acetyl-D-galactosamine; D-Arabinose; L-Arabinose; alpha-D-Glucose; N-Acetylneuraminate; D-Mannose 6-phosphate; GDP-L-fucose; D-Glucosamine; D-Galacturonate; D-Glucosamine 6-phosphate; N-Acetyl-D-glucosamine 6-phosphate; GDP-glucose; alpha-D-Galactose 1-phosphate; Chitin; ADP-glucose; CDP-glucose; UDP-D-galacturonate; D-Mannose 1-phosphate; N-Acetyl-D-mannosamine; alpha-D-Glucose 6-phosphate; Pectin; Chitosan; UDP-L-arabinose; GDP-D-mannuronate; alpha-D-Galactose; Ferricytochrome b5; Ferrocytochrome b5; L-Fucose; UDP-N-acetylmuramate; N-Acetyl-D-galactosamine; UDP-N-acetyl-D-mannosamine; CDP-4-dehydro-6-deoxy-D-glucose; GDP-4-dehydro-6-deoxy-D-mannose; UDP-apiose; Chitobiose; CDP-abequose; UDP-L-rhamnose; GDP-L-galactose; 1,4-beta-D-Xylan; Arabinan; N-Acetylmuramate; GDP-6-deoxy-D-talose; L-Fucose 1-phosphate; GDP-6-deoxy-D-mannose; N-Glycoloyl-neuraminate; CDP-3,6-dideoxy-D-glucose; CDP-3,6-dideoxy-D-mannose; CMP-N-glycoloylneuraminate; UDP-alpha-D-galactofuranose; beta-L-Arabinose 1-phosphate; 1-Phospho-alpha-D-galacturonate; UDP-4-dehydro-6-deoxy-D-glucose; N-Acetyl-D-mannosamine 6-phosphate; CDP-4-dehydro-3,6-dideoxy-D-glucose; N-Acetyl-alpha-D-glucosamine 1-phosphate; UDP-N-acetyl-2-amino-2-deoxy-D-glucuronate; UDP-2-acetamido-4-dehydro-2,6-dideoxyglucose; UDP-2-acetamido-4-amino-2,4,6-trideoxy-alpha-D-glucose; UDP-N-acetyl-3-(1-carboxyvinyl)-D-glucosamine; D-Glucuronate 1-phosphate; D-Glucosaminide; alpha-D-Glucosamine 1-phosphate; UDP-N-acetyl-D-mannosaminouronate; N-Acetylneuraminate 9-phosphate; D-Galactosamine 6-phosphate; UDP-6-sulfoquinovose; UDP-N-acetyl-D-galactosaminuronic acid; GDP-L-gulose; UDP-L-Ara4N; UDP-L-Ara4FN; UDP-L-Ara4O; Undecaprenyl phosphate alpha-L-Ara4FN; Undecaprenyl phosphate alpha-L-Ara4N; alpha-D-Arabinopyranose 1-phosphate; N-Acetylmuramic acid 6-phosphate; GDP-D-arabinopyranose; CDP-4-dehydro-3,6-dideoxy-D-glucose epimer; CDP-ascarylose; UDP-4-keto-rhamnose; N-Acetyl-alpha-D-galactosamine 1-phosphate; UDP-L-arabinofuranose; UDP-2,3-diacetamido-2,3-dideoxy-alpha-D-glucuronate; UDP-2,3-diacetamido-2,3-dideoxy-alpha-D-mannuronate; 1,6-Anhydro-N-acetyl-beta-muramate; UDP-2-acetamido-2,6-dideoxy-beta-L-arabino-hexos-4-ulose; UDP-4-amino-4,6-dideoxy-N-acetyl-beta-L-altrosamine; UDP-2,4-bis(acetamido)-2,4,6-trideoxy-beta-L-altropyranose; 2,4-Bis(acetamido)-2,4,6-trideoxy-beta-L-altropyranose; Pseudaminic acid; CMP-pseudaminic acid; UDP-N,N'-diacetylbacillosamine; UDP-2-acetamido-3-amino-2,3-dideoxy-alpha-D-glucuronate; UDP-2-acetamido-2-deoxy-alpha-D-ribo-hex-3-uluronate; N,N'-Diacetyllegionaminate; CMP-N,N'-diacetyllegionaminate; 2,4-Diacetamido-2,4,6-trideoxy-D-mannopyranose; GDP-4-amino-4,6-dideoxy-alpha-D-mannose; GDP-4-acetamido-4,6-dideoxy-alpha-D-mannose; 3-Deoxy-D-glycero-D-galacto-non-2-ulopyranosonate; N-Acetylmuramic acid alpha-1-phosphate; 3-Deoxy-D-glycero-D-galacto-non-2-ulopyranosonate 9-phosphate; CMP-3-deoxy-D-glycero-D-galacto-non-2-ulopyranosonate; alpha-D-Galactosamine 1-phosphate; UDP-N-acetyl-alpha-D-xylosamine

The pathway described above: Amino sugar and nucleotide sugar metabolism - Rhizobium indicum
KEGG pathway rii00520
Class: Metabolism > Carbohydrate metabolism

## Modules complete in this genome
UDP-Glc biosynthesis, Glc => UDP-Glc (M00549)
UDP-GlcNAc biosynthesis, prokaryotes, Fru-6P => UDP-GlcNAc (M00909)
UDP-MurNAc biosynthesis, Fru-6P => UDP-MurNAc (M00995)
UDP-Xyl/L-Ara biosynthesis, UDP-Glc => UDP-Xyl => UDP-L-Ala (M00997)
UDP-GlcA/GalA biosynthesis, UDP-Glc => UDP-GlcA => UDP-GalA (M00999)
UDP-Galf biosynthesis, UDP-Glc => UDP-Galf (M01004)

## Related pathways
Glycolysis / Gluconeogenesis; Pentose and glucuronate interconversions; Fructose and mannose metabolism; Galactose metabolism; Ascorbate and aldarate metabolism; Starch and sucrose metabolism; Polyketide sugar unit biosynthesis; Acarbose and validamycin biosynthesis; Lipopolysaccharide biosynthesis; Peptidoglycan biosynthesis
